L-cysteine biosynthesis in Pedobacter metabolipauper

Class: Amino-acid biosynthesis. Proteins placed by automatic annotation (unreviewed entries).

Sub-pathway: L-cysteine from L-serine
Step 2 of 2: cysteine synthase (EC 2.5.1.47). Genes: ATK78_0726 (A0A4V6PW27)
  O-acetyl-L-serine + hydrogen sulfide = L-cysteine + acetate [RHEA:14829]
